Nucleotide interconversion in Bacteroides helcogenes P 36 108
Subsystem of AGORA2 Bacteroides helcogenes P 36 108, a genome-scale metabolic model of Bacteroides helcogenes P 36 108, version 2.01. It holds 52 reactions and 30 genes.

reaction | equation | compartment | EC | gene rule | PMID
2,3-Cyclic UMP 3-nucleotidohydrolase | 2,3-cyclic UMP(1-) + H2O -> 3-UMP(2-) + H+ | cytosol | 3.1.4.16 | BACHE_RS13625 | -
2,3-Cyclic CMP 3-nucleotidohydrolase | 2,3-Cyclic CMP + H2O -> 3-cmp + H+ | cytosol | 3.1.4.16 | BACHE_RS13625 | -
2,3-Cyclic AMP 3-nucleotidohydrolase | 2,3-Cyclic AMP + H2O -> 3-AMP(2-) + H+ | cytosol | 3.1.4.16 | BACHE_RS13625 | -
2,3-Cyclic GMP 3-nucleotidohydrolase | 2,3-Cyclic GMP + H2O -> 3-GMP + H+ | cytosol | 3.1.4.16 | BACHE_RS13625 | -
Adenylate Kinase | AMP + ATP <-> 2 ADP | cytosol | 2.7.4.3 | BACHE_RS07140 | -
Adenylate Cyclase | ATP -> 3,5-cyclic AMP(1-) + Diphosphate | cytosol | 4.6.1.1 | BACHE_RS01380 or BACHE_RS01380 | -
ADPribose Diphosphatase | ADPribose + H2O -> AMP + 2 H+ + alpha-D-Ribose 5-phosphate | cytosol | 3.6.1.13 | BACHE_RS16445 | -
Adenylosuccinate Synthase | L-aspartate + GTP + IMP -> N6-(1,2-Dicarboxyethyl)-AMP + GDP + 2 H+ + phosphate | cytosol | 6.3.4.4 | BACHE_RS15555 | -
AMP nucleosidase | AMP + H2O -> Adenine + alpha-D-Ribose 5-phosphate | cytosol | 3.2.2.4 | BACHE_RS11410 | -
Purine-Nucleoside Phosphorylase (Adenosine) | Adenosine + phosphate <-> Adenine + alpha-D-Ribose 1-phosphate | cytosol | 2.4.2.1 | BACHE_RS15670 or BACHE_RS08250 | -
Purine-Nucleoside Phosphorylase (Xanthosine) | phosphate + xanthosine <-> alpha-D-Ribose 1-phosphate + Xanthine | cytosol | 2.4.2.-, 2.4.2.1 | BACHE_RS15670 or BACHE_RS08250 | -
3, 5-Bisphosphate Nucleotidase | H2O + adenosine 3,5-bismonophosphate(4-) -> AMP + phosphate | cytosol | 3.1.3.7, 3.1.3.97 | BACHE_RS14095 | -
ATPcytidine 5-Phosphotransferase | ATP + Cytidine -> ADP + CMP + H+ | cytosol | 2.7.1.213, 2.7.1.48 | BACHE_RS04800 or BACHE_RS14800 | -
cytidine kinase (GTP) | Cytidine + GTP -> CMP + GDP + H+ | cytosol | 2.7.1.213, 2.7.1.48 | BACHE_RS14800 or BACHE_RS04800 | -
ITPcytidine 5-phosphotransferase | Cytidine + ITP(3-) -> CMP + H+ + IDP(3-) | cytosol | 2.7.4.14 | BACHE_RS16345 or BACHE_RS16475 | -
Cytidylate Kinase (CMP) | ATP + CMP <-> ADP + CDP | cytosol | 2.7.4.14, 2.7.4.25 | BACHE_RS16345 or BACHE_RS16475 | -
Ribonucleoside-Diphosphate Reductase (CDP) | CDP + Reduced thioredoxin -> dCDP + H2O + Oxidized thioredoxin | cytosol | 1.17.4.1 | BACHE_RS11655 or BACHE_RS11650 | -
Cytidylate Kinase (dCMP) | ATP + dCMP <-> ADP + dCDP | cytosol | 2.7.4.13, 2.7.4.14, 2.7.4.25 | BACHE_RS16345 or BACHE_RS16475 | -
Deoxyguanylate Kinase (dGMP:ATP) | ATP + dGMP <-> ADP + dGDP | cytosol | 2.7.4.12, 2.7.4.13, 2.7.4.8 | BACHE_RS15855 | -
Deoxyuridine Kinase (ATP:Deoxyuridine) | ATP + Deoxyuridine -> ADP + dUMP + H+ | cytosol | 2.7.1.145, 2.7.1.21 | BACHE_RS05940 | -
Thymidylate Synthase | dUMP + 5,10-Methylenetetrahydrofolate -> 7,8-Dihydrofolate + dTMP | cytosol | 2.1.1.45 | BACHE_RS16275 | -
DTMP Kinase | ATP + dTMP -> ADP + dTDP | cytosol | 2.7.4.12, 2.7.4.13, 2.7.4.9 | - | -
Nucleoside-Diphosphate Kinase (ATP:dTDP) | ATP + dTDP <-> ADP + dTTP | cytosol | 2.7.4.6 | - | -
Deoxyuridine Phosphorylase | Deoxyuridine + phosphate <-> 2-Deoxy-D-ribose 1-phosphate + uracil | cytosol | 2.4.2.1, 2.4.2.2, 2.4.2.3, 2.4.2.4 | BACHE_RS08250 or BACHE_RS15670 | -
IMP Dehydrogenase | H2O + IMP + NAD+ -> H+ + NADH + Xanthosine 5-phosphate | cytosol | 1.1.1.205 | BACHE_RS00995 | -
GMP Synthase | ATP + L-glutamine + H2O + Xanthosine 5-phosphate -> AMP + L-glutamate + GMP + 2 H+ + Diphosphate | cytosol | 6.3.5.2 | BACHE_RS07285 | -
Guanylate Kinase (GMP:ATP) | ATP + GMP <-> ADP + GDP | cytosol | 2.7.4.8 | BACHE_RS15855 | -
guanylate kinase (GMPdATP) | dATP + GMP <-> dADP + GDP | cytosol | 2.7.4.8 | BACHE_RS15855 | -
ATP:AMP Phosphotransferase Ec:2.7.4.11 | ATP + dAMP(2-) <-> ADP + dADP | cytosol | 2.7.4.11 | BACHE_RS07140 | -
5-Nucleotidase (GMP) | GMP + H2O -> Guanosine + phosphate | cytosol | 3.1.3.5 | BACHE_RS01285 or BACHE_RS01290 or BACHE_RS13625 | -
5-Nucleotidase (XMP) | H2O + Xanthosine 5-phosphate -> phosphate + xanthosine | cytosol | 3.1.3.5 | BACHE_RS01285 or BACHE_RS13625 or BACHE_RS01290 | -
Nucleoside-Diphosphate Kinase (ATP:GDP) | ATP + GDP <-> ADP + GTP | cytosol | 2.7.4.6 | - | -
Nucleoside-Diphosphate Kinase (ATP:UDP) | ATP + UDP <-> ADP + UTP | cytosol | 2.7.4.6 | - | -
CTP Synthase (NH3) | ATP + Ammonium + UTP -> ADP + CTP + 2 H+ + phosphate | cytosol | 6.3.4.2 | BACHE_RS12375 | -
ribonucleoside-triphosphate reductase (CTP) | CTP + Reduced thioredoxin -> dCTP + H2O + Oxidized thioredoxin | cytosol | 1.17.4.2 | BACHE_RS10090 | -
UTPcytidine 5-phosphotransferase | Cytidine + UTP -> CMP + H+ + UDP | cytosol | 2.7.1.48 | BACHE_RS04800 or BACHE_RS14800 | -
ribonucleoside-triphosphate reductase (UTP) | Reduced thioredoxin + UTP -> dUTP + H2O + Oxidized thioredoxin | cytosol | 1.17.4.2 | BACHE_RS10090 | -
5-Nucleotidase (dAMP) | dAMP(2-) + H2O -> 2-deoxyadenosine + phosphate | cytosol | 3.1.3.5, 3.1.3.89 | BACHE_RS01285 or BACHE_RS13625 or BACHE_RS01290 | -
5-Nucleotidase (AMP) | AMP + H2O -> Adenosine + phosphate | cytosol | 3.1.3.5 | BACHE_RS01285 or BACHE_RS13625 or BACHE_RS01290 | -
5-Nucleotidase (dGMP) | dGMP + H2O -> Deoxyguanosine + phosphate | cytosol | 3.1.3.5, 3.1.3.89 | BACHE_RS13625 or BACHE_RS01290 or BACHE_RS01285 | -
guanosine-3,5-bis(diphosphate) 3-diphosphatase | H2O + Guanosine 3,5-bis(diphosphate) -> GDP + Diphosphate | cytosol | 3.1.7.2 | BACHE_RS06280 | -
Ribonucleoside-Diphosphate Reductase (ADP) | ADP + Reduced thioredoxin -> dADP + H2O + Oxidized thioredoxin | cytosol | 1.17.4.1 | BACHE_RS11655 or BACHE_RS11650 | -
Ribonucleoside-Diphosphate Reductase (GDP) | GDP + Reduced thioredoxin -> dGDP + H2O + Oxidized thioredoxin | cytosol | 1.17.4.1 | BACHE_RS11655 or BACHE_RS11650 | -
Ribonucleoside-Diphosphate Reductase (UDP) | Reduced thioredoxin + UDP -> dUDP + H2O + Oxidized thioredoxin | cytosol | 1.17.4.1 | BACHE_RS11655 or BACHE_RS11650 | -
ribonucleoside-triphosphate reductase (ATP) | ATP + Reduced thioredoxin -> dATP + H2O + Oxidized thioredoxin | cytosol | 1.17.4.2 | BACHE_RS10090 | -
ribonucleoside-triphosphate reductase (GTP) | GTP + Reduced thioredoxin -> dGTP + H2O + Oxidized thioredoxin | cytosol | 1.17.4.2 | BACHE_RS10090 | -
Nucleoside triphosphate tripolyhydrolase | dGTP + H2O -> Deoxyguanosine + triphosphate(5-) | cytosol | 3.1.5.1 | BACHE_RS02370 or BACHE_RS06955 | -
adenylate kinase (Inorganic triphosphate) | AMP + triphosphate(5-) <-> ADP + Diphosphate | cytosol | 2.7.4.3 | BACHE_RS07140 | -
Sulfate Adenylyltransferase | ATP + H+ + sulfate -> 5-adenylyl sulfate(2-) + Diphosphate | cytosol | 2.7.7.4 | BACHE_RS14080 or BACHE_RS14075 | -
Adenylyl-Sulfate Kinase | 5-adenylyl sulfate(2-) + ATP -> ADP + H+ + Phosphoadenosine phosphosulfate | cytosol | 2.7.1.25 | BACHE_RS14085 | -
Thymidine Kinase (ATP:Thymidine) | ATP + Thymidine -> ADP + dTMP + H+ | cytosol | 2.7.1.145, 2.7.1.21 | BACHE_RS05940 | -
UMP Kinase | ATP + UMP <-> ADP + UDP | cytosol | 2.7.4.14, 2.7.4.22, 2.7.4.4 | - | -